Pathway: Circadian entrainment - Peromyscus leucopus (white-footed mouse)
KEGG pathway pleu04713
Organism: Peromyscus leucopus (white-footed mouse) (Eukaryotes > Animals > Mammals > Rodents)
Derived from the reference map by orthology, which does not show that the pathway is active here.
Class: Organismal Systems > Environmental adaptation

[Interactions and regulation (reference wiring, genes placed by orthology)]
Itpr1/Itpr3 is linked to Nos1 and Calm3 group (Calm3, Calml4, Calm1, Calml6, Calml3, Calm2, 114708768 [CALM]) via Calcium cation.
Calm3 group activates Camk2d group (Camk2d, Camk2b, Camk2g, Camk2a).
Camk2d group activates Nos1 by phosphorylation.
Camk2d group indirectly activates Mapk1/Mapk3/114710523 [ERK].
Nos1 is linked to Mapk1/Mapk3/114710523 [ERK] and Rasd1 via Nitric oxide.
Nos1 binds C15H1orf226.
C15H1orf226 binds Rasd1.
Rasd1 activates Gnai3 group (Gnai3, Gnai1, Gnai2, Gnao1, Gnb1, Gnb2, Gnb3, Gnb4, Gnb5, Gng2, Gng3, Gng4, Gng5, Gng7, Gng8, Gng10, Gng11, Gng14, Gng12, Gng13, Gngt1, Gngt2, 114687039 [GNG2], 114709086 [GNG5], 114688340 [GNG10]).
Gnai3 group indirectly activates Mapk1/Mapk3/114710523 [ERK].
Mapk1/Mapk3/114710523 [ERK] activates Rps6ka5 by phosphorylation.
Rps6ka5 activates Creb1 by phosphorylation.
Creb1 induces expression of Per1/Per2/Per3 and Fos.
Ryr1 group (Ryr1, Ryr2, Ryr3, 119087871 [RYR2], 119087872 [RYR2]) is linked to Nos1 and Calm3 group via Calcium cation.
L-Glutamate is linked to Gria1 group (Gria1, Gria2, Gria3, Gria4) and Grin1 group (Grin1, Grin2a, Grin2b, Grin2c, Grin2d) (relation type not given).
Grin1 group is linked to Nos1 and Calm3 group via Calcium cation.
Grin1 group indirectly activates Cacna1g/Cacna1h/Cacna1i.
Cacna1g/Cacna1h/Cacna1i is linked to Nos1 and Calm3 group via Calcium cation.
Gria1 group indirectly activates Grin1 group.
Grin1 group indirectly activates Cacna1c/Cacna1d.
Cacna1c/Cacna1d is linked to Calm3 group and Nos1 via Calcium cation.
Nos1 is linked to Gucy1a1 group (Gucy1a1, Gucy1a2, Gucy1b1, 114693872 [GUCY1B], 114703377 [GUCY1B]) via Nitric oxide.
Gucy1a1 group is linked to Prkg1/Prkg2 via 3',5'-Cyclic GMP.
Prkg1/Prkg2 indirectly activates Creb1.
Adcyap1 activates Adcyap1r1.
Adcyap1r1 activates Gnb1 group (Gnb1, Gnb2, Gnb3, Gnb4, Gnb5, Gng2, Gng3, Gng4, Gng5, Gng7, Gng8, Gng10, Gng11, Gng14, Gng12, Gng13, Gngt1, Gngt2, 114682025 [GNAS], 114682029 [GNAS], 114687039 [GNG2], 114709086 [GNG5], 114688340 [GNG10]).
Gnb1 group activates Adcy1 group (Adcy1, Adcy2, Adcy3, Adcy4, Adcy5, Adcy6, Adcy7, Adcy8, Adcy9, Adcy10).
Adcy1 group is linked to Prkaca/Prkacb via 3',5'-Cyclic AMP.
Prkaca/Prkacb activates Creb1 by phosphorylation.
Prkaca/Prkacb indirectly activates Rps6ka5.
Adcyap1r1 activates 114682025 [GNAS]/114682029 [GNAS].
114682025 [GNAS]/114682029 [GNAS] activates Adcy1 group.
114682025 [GNAS]/114682029 [GNAS] dissociates from Gnb2 group (Gnb1, Gnb2, Gnb3, Gnb4, Gnb5, Gng2, Gng3, Gng4, Gng5, Gng7, Gng8, Gng10, Gng11, Gng14, Gng12, Gng13, Gngt1, Gngt2, 114687039 [GNG2], 114709086 [GNG5], 114688340 [GNG10]).
Gnb2 group indirectly activates Mapk1/Mapk3/114710523 [ERK].
Rasd1 indirectly inhibits Gnb2 group and Prkaca/Prkacb.
Melatonin is linked to Mtnr1b and Mtnr1a (relation type not given).
Mtnr1b activates Gnai1 group (Gnai3, Gnai1, Gnai2, Gnb1, Gnb2, Gnb3, Gnb4, Gnb5, Gng2, Gng3, Gng4, Gng5, Gng7, Gng8, Gng10, Gng11, Gng14, Gng12, Gng13, Gngt1, Gngt2, 114687039 [GNG2], 114709086 [GNG5], 114688340 [GNG10]) and Gnb3 group (Gnb1, Gnb2, Gnb3, Gnb4, Gnb5, Gng2, Gng3, Gng4, Gng5, Gng7, Gng8, Gng10, Gng11, Gng14, Gng12, Gng13, Gngt1, Gngt2, 114696911 [GNAQ], 114687039 [GNG2], 114709086 [GNG5], 114688340 [GNG10]).
Gnai1 group inhibits Adcy1 group.
Gnb3 group activates Plcb3 group (Plcb3, Plcb4, Plcb1, Plcb2).
Plcb3 group is linked to Prkca/Prkcb/Prkcg via Diacylglycerol.
Mtnr1a activates Gnai1 group.
Gnai1 group activates Kcnj3 group (Kcnj3, Kcnj6, Kcnj9, Kcnj5).

[Genes]
Calm3 (114681418): calmodulin-3 [K02183]
Calml4 (114691640): calmodulin-like protein 4 isoform X2 [K02183]
Calm1 (114705020): calmodulin-1 [K02183]
Calml6 (114708260): LOW QUALITY PROTEIN: calmodulin-like protein 6 [K02183]
114708768: calmodulin-4-like [K02183]
Calml3 (114708779): calmodulin-like protein 3 [K02183]
Calm2 (114709209): calmodulin-2 [K02183]
Per2 (114700680): period circadian protein homolog 2 [K02633]
Prkca (114690439): protein kinase C alpha type [K02677; EC 2.7.11.13]
Mtnr1a (114701146): melatonin receptor type 1A [K04285]
Mtnr1b (114696348): melatonin receptor type 1B [K04286]
Prkaca (114684152): cAMP-dependent protein kinase catalytic subunit alpha isoform X1 [K04345; EC 2.7.11.11]
Prkacb (114698264): cAMP-dependent protein kinase catalytic subunit beta isoform X1 [K04345; EC 2.7.11.11]
Gng14 (114687652): putative guanine nucleotide-binding protein G(I)/G(S)/G(O) subunit gamma-14 [K04347]
Gng12 (114700920): guanine nucleotide-binding protein G(I)/G(S)/G(O) subunit gamma-12 [K04347]
Mapk1 (114682732): mitogen-activated protein kinase 1 [K04371; EC 2.7.11.24]
Mapk3 (114704332): mitogen-activated protein kinase 3 [K04371; EC 2.7.11.24]
114710523: mitogen-activated protein kinase 1-like [K04371; EC 2.7.11.24]
Fos (114698038): proto-oncogene c-Fos [K04379]
Rps6ka5 (114705023): ribosomal protein S6 kinase alpha-5 isoform X1 [K04445; EC 2.7.11.1]
Camk2d (114682227): calcium/calmodulin-dependent protein kinase type II subunit delta isoform X1 [K04515; EC 2.7.11.17]
Camk2b (114693978): calcium/calmodulin-dependent protein kinase type II subunit beta isoform X7 [K04515; EC 2.7.11.17]
Camk2g (114700207): calcium/calmodulin-dependent protein kinase type II subunit gamma isoform X1 [K04515; EC 2.7.11.17]
Camk2a (114707396): LOW QUALITY PROTEIN: calcium/calmodulin-dependent protein kinase type II subunit alpha [K04515; EC 2.7.11.17]
Gnao1 (114694517): guanine nucleotide-binding protein G(o) subunit alpha isoform X1 [K04534]
Gnb1 (114708288): guanine nucleotide-binding protein G(I)/G(S)/G(T) subunit beta-1 [K04536]
Gnb2 (114686769): guanine nucleotide-binding protein G(I)/G(S)/G(T) subunit beta-2 [K04537]
Gnb4 (114695341): guanine nucleotide-binding protein subunit beta-4 [K04538]
Gnb5 (114690390): guanine nucleotide-binding protein subunit beta-5 [K04539]
Gng3 (114683622): guanine nucleotide-binding protein G(I)/G(S)/G(O) subunit gamma-3 [K04540]
Gng4 (114685202): guanine nucleotide-binding protein G(I)/G(S)/G(O) subunit gamma-4 [K04541]
Gng5 (114698273): guanine nucleotide-binding protein G(I)/G(S)/G(O) subunit gamma-5 [K04542]
114709086: guanine nucleotide-binding protein G(I)/G(S)/G(O) subunit gamma-5-like [K04542]
Gng7 (114688303): guanine nucleotide-binding protein G(I)/G(S)/G(O) subunit gamma-7 [K04543]
Gng8 (114681403): guanine nucleotide-binding protein G(I)/G(S)/G(O) subunit gamma-8 [K04544]
Gng10 (114682519): guanine nucleotide-binding protein G(I)/G(S)/G(O) subunit gamma-10 [K04545]
114688340: guanine nucleotide-binding protein G(I)/G(S)/G(O) subunit gamma-10 [K04545]
Gng11 (114693442): guanine nucleotide-binding protein G(I)/G(S)/G(O) subunit gamma-11 [K04546]
Gng13 (114681254): guanine nucleotide-binding protein G(I)/G(S)/G(O) subunit gamma-13 [K04547]
Gngt1 (114693495): guanine nucleotide-binding protein G(T) subunit gamma-T1 [K04548]
Gngt2 (114692919): guanine nucleotide-binding protein G(I)/G(S)/G(O) subunit gamma-T2 [K04549]
Adcyap1r1 (114689701): pituitary adenylate cyclase-activating polypeptide type I receptor isoform X1 [K04587]
Gnai3 (114699988): guanine nucleotide-binding protein G(i) subunit alpha [K04630]
Gnai1 (114708228): guanine nucleotide-binding protein G(i) subunit alpha-1 [K04630]
Gnai2 (114710969): guanine nucleotide-binding protein G(i) subunit alpha-2 [K04630]
114682025: neuroendocrine secretory protein 55-like [K04632]
114682029: guanine nucleotide-binding protein G(s) subunit alpha isoform X1 [K04632]
114696911: guanine nucleotide-binding protein G(q) subunit alpha [K04634]
Cacna1c (114700762): voltage-dependent L-type calcium channel subunit alpha-1C isoform X8 [K04850]
Cacna1d (114686204): voltage-dependent L-type calcium channel subunit alpha-1D isoform X1 [K04851]
Cacna1g (114692885): voltage-dependent T-type calcium channel subunit alpha-1G isoform X1 [K04854]
Cacna1h (114681218): voltage-dependent T-type calcium channel subunit alpha-1H isoform X2 [K04855]
Cacna1i (114694287): voltage-dependent T-type calcium channel subunit alpha-1I isoform X3 [K04856]
Itpr1 (114691978): inositol 1,4,5-trisphosphate receptor type 1 isoform X1 [K04958]
Itpr3 (114706123): inositol 1,4,5-trisphosphate receptor type 3 [K04960]
Ryr1 (114684981): ryanodine receptor 1 isoform X5 [K04961]
Ryr2 (114685054): LOW QUALITY PROTEIN: ryanodine receptor 2 [K04962]
119087871: ryanodine receptor 3-like isoform X1 [K04962]
119087872: LOW QUALITY PROTEIN: ryanodine receptor 3-like [K04962]
Ryr3 (114683087): LOW QUALITY PROTEIN: ryanodine receptor 3 [K04963]
Kcnj3 (114696693): G protein-activated inward rectifier potassium channel 1 isoform X1 [K04997]
Kcnj5 (114699783): G protein-activated inward rectifier potassium channel 4 [K04999]
Kcnj6 (114700364): G protein-activated inward rectifier potassium channel 2 isoform X1 [K05000]
Kcnj9 (114690693): G protein-activated inward rectifier potassium channel 3 [K05002]
Gria1 (114700418): glutamate receptor 1 isoform X1 [K05197]
Gria2 (114700488): glutamate receptor 2 isoform X1 [K05198]
Gria3 (114701514): glutamate receptor 3 isoform X1 [K05199]
Gria4 (114709268): glutamate receptor 4 isoform X1 [K05200]
Grin1 (114692778): glutamate receptor ionotropic, NMDA 1 isoform X1 [K05208]
Grin2a (114695532): glutamate receptor ionotropic, NMDA 2A [K05209]
Grin2b (114695020): glutamate receptor ionotropic, NMDA 2B [K05210]
Grin2c (114707044): glutamate receptor ionotropic, NMDA 2C isoform X2 [K05211]
Grin2d (114684718): glutamate receptor ionotropic, NMDA 2D [K05212]
Adcyap1 (114696421): pituitary adenylate cyclase-activating polypeptide isoform X1 [K05262]
Plcb3 (114680674): LOW QUALITY PROTEIN: 1-phosphatidylinositol 4,5-bisphosphate phosphodiesterase beta-3 [K05858; EC 3.1.4.11]
Plcb4 (114703666): 1-phosphatidylinositol 4,5-bisphosphate phosphodiesterase beta-4 isoform X2 [K05858; EC 3.1.4.11]
Plcb1 (114703672): 1-phosphatidylinositol 4,5-bisphosphate phosphodiesterase beta-1 isoform X1 [K05858; EC 3.1.4.11]
Plcb2 (114705921): 1-phosphatidylinositol 4,5-bisphosphate phosphodiesterase beta-2 [K05858; EC 3.1.4.11]
Creb1 (114705057): cyclic AMP-responsive element-binding protein 1 isoform X1 [K05870]
Prkg1 (114710735): LOW QUALITY PROTEIN: cGMP-dependent protein kinase 1 [K07376; EC 2.7.11.12]
Gnb3 (114708827): guanine nucleotide-binding protein G(I)/G(S)/G(T) subunit beta-3 isoform X1 [K07825]
Gng2 (114686598): guanine nucleotide-binding protein G(I)/G(S)/G(O) subunit gamma-2 [K07826]
114687039: guanine nucleotide-binding protein G(I)/G(S)/G(O) subunit gamma-2-like [K07826]
Rasd1 (114682578): dexamethasone-induced Ras-related protein 1 [K07843]
Adcy1 (114693962): adenylate cyclase type 1 [K08041; EC 4.6.1.1]
Adcy2 (114696121): adenylate cyclase type 2 isoform X1 [K08042; EC 4.6.1.1]
Adcy3 (114697107): adenylate cyclase type 3 isoform X1 [K08043; EC 4.6.1.1]
Adcy4 (114708701): adenylate cyclase type 4 [K08044; EC 4.6.1.1]
Adcy5 (114704841): LOW QUALITY PROTEIN: adenylate cyclase type 5 [K08045; EC 4.6.1.1]
Adcy6 (114708522): adenylate cyclase type 6 isoform X1 [K08046; EC 4.6.1.1]
Adcy7 (114708501): LOW QUALITY PROTEIN: adenylate cyclase type 7 [K08047; EC 4.6.1.1]
Adcy8 (114697724): adenylate cyclase type 8 isoform X1 [K08048; EC 4.6.1.1]
Adcy9 (114710615): adenylate cyclase type 9 isoform X1 [K08049; EC 4.6.1.1]
Adcy10 (114689930): adenylate cyclase type 10 [K11265; EC 4.6.1.1]
Gucy1a1 (114700497): guanylate cyclase soluble subunit alpha-1 [K12318; EC 4.6.1.2]
Gucy1a2 (114709264): guanylate cyclase soluble subunit alpha-2 [K12318; EC 4.6.1.2]
114693872: guanylate cyclase soluble subunit beta [K12319; EC 4.6.1.2]
Gucy1b1 (114700496): guanylate cyclase soluble subunit beta-1 [K12319; EC 4.6.1.2]
114703377: guanylate cyclase soluble subunit beta [K12319; EC 4.6.1.2]
Nos1 (114699651): nitric oxide synthase, brain isoform X2 [K13240; EC 1.14.13.39]
C15H1orf226 (114689896): carboxyl-terminal PDZ ligand of neuronal nitric oxide synthase protein [K16513]
Prkg2 (114695723): cGMP-dependent protein kinase 2 isoform X1 [K19477; EC 2.7.11.12]
Prkcb (114692203): protein kinase C beta type isoform X1 [K19662; EC 2.7.11.13]
Prkcg (114687523): protein kinase C gamma type [K19663; EC 2.7.11.13]
Per1 (114693157): period circadian protein homolog 1 isoform X1 [K21944]
Per3 (114702636): period circadian protein homolog 3 isoform X1 [K21945]
